IAA biosynthesis I

Organism: Vitis vinifera
Source: Plant Reactome R-VVN-1119486; GO: obsolete indoleacetic acid biosynthetic process via tryptophan (GO:0009848)

Inferred computationally, by protein orthology, from the curated rice pathway; names of forms and residue numbers follow that pathway's proteins.

Part of: Hormone signaling, transport, and metabolism

Steps, following the curated links (steps without a link are placed after those that make their inputs):

Step 1: Aromatic-L-amino-acid decarboxylase
Equation: L-Trp -> CO2 + tryptamine
Takes place in: cytosol
Catalysed by: Tryptophan decarboxylase, aromatic-L-amino-acid decarboxylase activity (EC 4.1.1.28)
Where:
  L-Trp = L-tryptophan zwitterion
  Tryptophan decarboxylase = any of Homologues of Tryptophan decarboxylase (LOC_OS05G43510.1), Homologues of Tryptophan decarboxylase (LOC_OS10G26110.1), Vitvi07g00696
  Homologues of Tryptophan decarboxylase (LOC_OS05G43510.1) = any of Vitvi10g00870, Vitvi10g00873
  Homologues of Tryptophan decarboxylase (LOC_OS10G26110.1) = any of Vitvi04g01061, Vitvi04g01057, Vitvi04g01056
Followed by: step 2, step 4
Leads on, in another pathway, to: Strictosidine synthase (in Secologanin and strictosidine biosynthesis)

Step 2: tryptamine+H2O+O2->ammonia+indole acetaldehyde+H2O2
Equation: tryptamine + H2O + O2 -> NH3 + indole acetaldehyde + H2O2
Takes place in: cytosol
Catalysed by: Homologues of Amine oxidase, primary methylamine oxidase activity (EC 1.4.3.21)
Where:
  indole acetaldehyde = indol-3-ylacetaldehyde
  Homologues of Amine oxidase = any of Vitvi05g00483, Vitvi05g00481
Followed by: step 3

Step 3: Indole-3-acetaldehyde oxidase
Equation: indole acetaldehyde + O2 + H2O -> IAA + H2O2
Takes place in: cytosol
Catalysed by: Homologues of Indole-3-acetaldehyde oxidase (LOC_OS07G18120.1), indole-3-acetaldehyde oxidase activity (EC 1.2.3.7)
Where:
  IAA = indole-3-acetic acid
  Homologues of Indole-3-acetaldehyde oxidase (LOC_OS07G18120.1) = any of Vitvi06g00956, Vitvi18g02167, Vitvi18g04637, Vitvi18g02171

Step 4: tryptamine+O2+NADPH->N-hydroxyl-tryptamine+H2O+NADP+
Equation: tryptamine + O2 + NADPH + H+ -> N-hydroxyl-tryptamine + H2O + NADP+
Takes place in: cytosol
Catalysed by: YUCCA like, oxidoreductase activity, acting on paired donors, with incorporation or reduction of molecular oxygen, NAD(P)H as one donor, and incorporation of one atom of oxygen (EC 1.14.13)
Where:
  YUCCA like = any of Vitvi04g00430, Homologues of flavin monooxygenase (LOC_OS01G53200.1)
  Homologues of flavin monooxygenase (LOC_OS01G53200.1) = any of Vitvi11g00338, Vitvi04g00340

Step 5: Tryptophan aminotransferase
Equation: 2OG + L-Trp -> L-Glu + indole-3-pyruvate
Takes place in: cytosol
Catalysed by: Homologues of Tryptophan aminotransferase (LOC_OS05G07720.1), L-tryptophan:2-oxoglutarate transaminase activity (EC 2.6.1.27)
Where:
  2OG = 2-oxoglutarate(2-)
  L-Glu = L-glutamate(1-)
  indole-3-pyruvate = 3-(indol-3-yl)pyruvic acid
  Homologues of Tryptophan aminotransferase (LOC_OS05G07720.1) = any of Vitvi01g00672, Vitvi17g00889

Step 6: indole-3-pyruvate+O2+NADPH+H+->indole-3-acetate+CO2+NADP++H2O
Equation: indole-3-pyruvate + O2 + NADPH + H+ -> IAA + CO2 + NADP+ + H2O
Takes place in: cytosol

Step 7: indole-3-acetonitrile+H2O->ammonia+indole-3-acetate
Equation: indole-3-acetonitrile + H2O -> NH3 + IAA
Takes place in: cytosol
Catalysed by: Indole-3-acetonitrile nitrilase, nitrilase activity (EC 3.5.5.1)
Where:
  Indole-3-acetonitrile nitrilase = any of Homologues of Indole-3-acetonitrile nitrilase (LOC_OS02G42330.1), Homologues of Indole-3-acetonitrile nitrilase (LOC_OS02G42350.1)
  Homologues of Indole-3-acetonitrile nitrilase (LOC_OS02G42330.1) = any of Vitvi02g01607, Vitvi02g00963, Vitvi02g01614, Vitvi02g01067, Vitvi02g01621, Vitvi02g01609, Vitvi02g01615, Vitvi02g01618, Vitvi06g01533, Vitvi02g01602, Vitvi02g01613
  Homologues of Indole-3-acetonitrile nitrilase (LOC_OS02G42350.1) = any of Vitvi02g01607, Vitvi02g01067, Vitvi02g01615, Vitvi02g01614, Vitvi02g01621, Vitvi02g00963, Vitvi02g01609, Vitvi02g01618, Vitvi06g01534, Vitvi06g01533, Vitvi02g01602, Vitvi02g01613

Participating genes (29): Vitvi01g00672, Vitvi02g00963, Vitvi02g01067, Vitvi02g01602, Vitvi02g01607, Vitvi02g01609, Vitvi02g01613, Vitvi02g01614, Vitvi02g01615, Vitvi02g01618, Vitvi02g01621, Vitvi04g00340, Vitvi04g00430, Vitvi04g01056, Vitvi04g01057, Vitvi04g01061, Vitvi05g00481, Vitvi05g00483, Vitvi06g00956, Vitvi06g01533, Vitvi06g01534, Vitvi07g00696, Vitvi10g00870, Vitvi10g00873, Vitvi11g00338, Vitvi17g00889, Vitvi18g02167, Vitvi18g02171, Vitvi18g04637